L-methionine biosynthesis via de novo pathway in Malurus elegans

Class: Amino-acid biosynthesis. Proteins placed by automatic annotation (unreviewed entries).

Sub-pathway: L-methionine from L-homocysteine (MetH route)
Step 1 of 1: methionine synthase (EC 2.1.1.13). Genes: Mtr_1 (MALELE_R14031, A0A7K6GJR4)
  (6S)-5-methyl-5,6,7,8-tetrahydrofolate + L-homocysteine = (6S)-5,6,7,8-tetrahydrofolate + L-methionine [RHEA:11172]

Not placed at a step:
Other members. Genes: Bhmt (MALELE_R12861, A0A7K6G9V7)
